One subsystem of EMBL GEMs Prevotella ihumii Marseille P3385, a genome-scale metabolic model of Prevotella ihumii Marseille P3385: 9 reactions and 11 genes.
The model file names no subsystems; reactions are grouped by the subsystem or pathway that their identifiers have in BiGG, VMH, KEGG or MetaCyc, so a group may be only a fragment of its pathway.

1. D-serine dehydrogenase
   Nicotinamide adenine dinucleotide phosphate + D-Serine <-> 2-Aminomalonate semialdehyde + H+ + Nicotinamide adenine dinucleotide phosphate - reduced  (cytosol)
   Genes: WP_077197221.1

2. L-serine dehydrogenase, EC 1.1.1.276
   Nicotinamide adenine dinucleotide phosphate + L-Serine <-> 2-Aminomalonate semialdehyde + H+ + Nicotinamide adenine dinucleotide phosphate - reduced  (cytosol)
   Genes: WP_077197221.1

3. Glycerate kinase, EC 2.7.1.31
   ATP + (R)-Glycerate -> D-Glycerate 2-phosphate + ADP + H+  (cytosol)
   Genes: WP_077196587.1

4. Phosphoglycerate dehydrogenase, EC 1.1.1.95
   3-Phospho-D-glycerate + Nicotinamide adenine dinucleotide -> 3-Phosphohydroxypyruvate + H+ + Nicotinamide adenine dinucleotide - reduced  (cytosol)
   Genes: WP_077196004.1

5. Phosphoserine transaminase, EC 2.6.1.52
   3-Phosphohydroxypyruvate + L-Glutamate -> 2-Oxoglutarate + O-Phospho-L-serine  (cytosol)
   Genes: WP_077196005.1

6. Phosphoserine phosphatase (L-serine), EC 3.1.3.3
   H2O + O-Phospho-L-serine -> Phosphate + L-Serine  (cytosol)
   Genes: WP_077197457.1

7. Glycine hydroxymethyltransferase, reversible, EC 2.1.2.1
   L-Serine + 5,6,7,8-Tetrahydrofolate <-> Glycine + H2O + 5,10-Methylenetetrahydrofolate  (cytosol)
   Genes: WP_077197168.1

8. Glycine C-acetyltransferase, EC 2.3.1.37
   Acetyl-CoA + Glycine <-> L-2-Amino-3-oxobutanoate + Coenzyme A  (cytosol)
   Genes: WP_077195893.1 or WP_077196821.1 or WP_077197422.1

9. L-serine deaminase, EC 4.3.1.19
   L-Serine -> Ammonium + Pyruvate  (cytosol)
   Genes: WP_077196579.1 or WP_077197114.1

Genes: WP_077197221.1, WP_077197168.1, WP_077195893.1, WP_077196821.1, WP_077197422.1, WP_077196587.1, WP_077196004.1, WP_077196005.1, WP_077197457.1, WP_077196579.1, WP_077197114.1

Subsystem: Glycine and Serine Metabolism